Fatty acid activation in Actinomadura latina NBRC 106108
Subsystem of EMBL GEMs Actinomadura latina NBRC 106108, a genome-scale metabolic model of Actinomadura latina NBRC 106108. It holds 6 reactions and 9 genes.
The model file names no subsystems; reactions are grouped by the subsystem or pathway that their identifiers have in BiGG, VMH, KEGG or MetaCyc, so a group may be only a fragment of its pathway.

reaction | equation | compartment | EC | gene rule | PMID
Fatty acid  CoA ligase  hexadecanoate | ATP + Coenzyme A + Hexadecanoate (n-C16:0) → AMP + Palmitoyl-CoA (n-C16:0CoA) + Diphosphate | cytosol | 6.2.1.3 | WP_067628611.1 or WP_067628687.1 or WP_067631433.1 or WP_067636053.1 or WP_067636471.1 or WP_067636967.1 or WP_067637482.1 or WP_067639813.1 or WP_067641501.1 | -
Fatty acid  CoA ligase  hexadecenoate | ATP + Coenzyme A + Hexadecenoate (n-C16:1) → AMP + Hexadecenoyl-CoA (n-C16:1CoA) + Diphosphate | cytosol | - | WP_067628611.1 or WP_067628687.1 or WP_067636053.1 or WP_067636471.1 or WP_067636967.1 | -
Fatty acid  CoA ligase  octadecanoate | ATP + Coenzyme A + Octadecanoate (n-C18:0) → AMP + Diphosphate + Stearoyl-CoA (n-C18:0CoA) | cytosol | 6.2.1.3 | WP_067628611.1 or WP_067639813.1 | -
Fatty acid  CoA ligase  octadecenoate | ATP + Coenzyme A + Octadecenoate (n-C18:1) → AMP + Octadecenoyl-CoA (n-C18:1CoA) + Diphosphate | cytosol | - | WP_067628611.1 or WP_067628687.1 or WP_067636053.1 or WP_067636471.1 or WP_067636967.1 | -
Fatty-acid--CoA ligase | ATP + Coenzyme A + Arachidic acid → AMP + Diphosphate + Arachidyl coenzyme A | cytosol | - | WP_067628611.1 | -
Fatty-acid--CoA ligase (octanoate) | ATP + Coenzyme A + Octanoate (n-C8:0) → AMP + Octanoyl-CoA (n-C8:0CoA) + Diphosphate | cytosol | 6.2.1.3 | WP_067628611.1 or WP_067641501.1 | -